A KEGG organism pathway
Organism: Geobacter benzoatilyticus (Prokaryotes > Bacteria > Thermodesulfobacteriota > Geobacter)
Derived from the reference map by orthology, which does not show that the pathway is active here.

## Reaction sequence 1 (genes listed for only part of it)
1) Tetrahydrofolate <=> 5,10-Methylenetetrahydrofolate. 5,10-Methylenetetrahydrofolate + Glycine + H2O <=> Tetrahydrofolate + L-Serine (R00945, EC 2.1.2.1). Catalysed by glycine hydroxymethyltransferase: JZM60_13680.
2) 5,10-Methylenetetrahydrofolate <=> 5,10-Methenyltetrahydrofolate. 5,10-Methylenetetrahydrofolate + NADP+ <=> 5,10-Methenyltetrahydrofolate + NADPH (R01220, EC 1.5.1.5). Catalysed by methylenetetrahydrofolate dehydrogenase (NADP+) / methenyltetrahydrofolate cyclohydrolase: JZM60_07055.
3) 5,10-Methenyltetrahydrofolate <=> 10-Formyltetrahydrofolate. 5,10-Methenyltetrahydrofolate + H2O <=> 10-Formyltetrahydrofolate + H+ (R01655, EC 3.5.4.9). Catalysed by methylenetetrahydrofolate dehydrogenase (NADP+) / methenyltetrahydrofolate cyclohydrolase: JZM60_07055.
4) 10-Formyltetrahydrofolate <=> Tetrahydrofolate. Reaction R00943. No gene is listed for this step.

## Further reactions
5-Methyltetrahydrofolate <=> Tetrahydrofolate. 5-Methyltetrahydrofolate + L-Homocysteine <=> Tetrahydrofolate + L-Methionine (R00946, EC 2.1.1.13). Catalysed by 5-methyltetrahydrofolate--homocysteine methyltransferase: JZM60_08370; methionine synthase / methylenetetrahydrofolate reductase (NADH): JZM60_08150.
Tetrahydrofolate <=> 5,10-Methylenetetrahydrofolate. [Protein]-S8-aminomethyldihydrolipoyllysine + Tetrahydrofolate <=> Dihydrolipoylprotein + 5,10-Methylenetetrahydrofolate + Ammonia (R04125, EC 2.1.2.10). Catalysed by glycine cleavage system T protein (aminomethyltransferase): gcvT (JZM60_03665).
Dihydrofolate <=> Tetrahydrofolate. Tetrahydrofolate + NAD+ <=> Dihydrofolate + NADH + H+ (R00936, EC 1.5.1.3). Catalysed by dihydrofolate reductase: JZM60_02710.
Dihydrofolate <=> Tetrahydrofolate. Tetrahydrofolate + NADP+ <=> Dihydrofolate + NADPH + H+ (R00939, EC 1.5.1.3). Catalysed by dihydrofolate reductase: JZM60_02710.
5,10-Methylenetetrahydrofolate <=> Tetrahydrofolate. 5,10-Methylenetetrahydrofolate + dUMP + NADPH + H+ <=> Tetrahydrofolate + dTMP + NADP+ (R06613, EC 2.1.1.148). Catalysed by thymidylate synthase (FAD): JZM60_07555.
5,10-Methylenetetrahydrofolate => 5-Methyltetrahydrofolate. 5-Methyltetrahydrofolate + NAD+ <=> 5,10-Methylenetetrahydrofolate + NADH + H+ (R07168, EC 1.5.1.54). Catalysed by methylenetetrahydrofolate reductase (NADH): JZM60_16515; methionine synthase / methylenetetrahydrofolate reductase (NADH): JZM60_08150.
5,10-Methenyltetrahydrofolate => Folinic acid. Folinic acid <=> 5,10-Methenyltetrahydrofolate + H2O (R02300, EC 2.1.2.10). Catalysed by glycine cleavage system T protein (aminomethyltransferase): gcvT.
Folinic acid => 5,10-Methenyltetrahydrofolate. ATP + Folinic acid + H+ <=> ADP + Orthophosphate + 5,10-Methenyltetrahydrofolate (R02301, EC 6.3.3.2). Catalysed by 5-formyltetrahydrofolate cyclo-ligase: JZM60_16430.
5,10-Methenyltetrahydrofolate => Tetrahydrofolate. 5'-Phosphoribosylglycinamide + 5,10-Methenyltetrahydrofolate + H2O <=> 5'-Phosphoribosyl-N-formylglycinamide + Tetrahydrofolate (R04326, EC 2.1.2.2). Catalysed by phosphoribosylglycinamide formyltransferase 1: JZM60_14060.
10-Formyltetrahydrofolate => Tetrahydrofolate. L-Methionyl-tRNA + 10-Formyltetrahydrofolate <=> Tetrahydrofolate + N-Formylmethionyl-tRNA (R03940, EC 2.1.2.9). Catalysed by methionyl-tRNA formyltransferase: JZM60_04585.
10-Formyltetrahydrofolate <=> Tetrahydrofolate. 10-Formyltetrahydrofolate + 5'-Phosphoribosylglycinamide <=> Tetrahydrofolate + 5'-Phosphoribosyl-N-formylglycinamide (R04325, EC 2.1.2.2). Catalysed by phosphoribosylglycinamide formyltransferase 1: JZM60_14060.
10-Formyltetrahydrofolate <=> Tetrahydrofolate. 10-Formyltetrahydrofolate + 1-(5'-Phosphoribosyl)-5-amino-4-imidazolecarboxamide <=> Tetrahydrofolate + 1-(5'-Phosphoribosyl)-5-formamido-4-imidazolecarboxamide (R04560, EC 2.1.2.3). Catalysed by phosphoribosylaminoimidazolecarboxamide formyltransferase / IMP cyclohydrolase: purH (JZM60_02400).
Folate => Tetrahydrofolate. Tetrahydrofolate + 2 NAD+ <=> Folate + 2 NADH + 2 H+ (R00937, EC 1.5.1.3). Catalysed by dihydrofolate reductase: JZM60_02710.
Folate => Tetrahydrofolate. Tetrahydrofolate + 2 NADP+ <=> Folate + 2 NADPH + 2 H+ (R00940, EC 1.5.1.3). Catalysed by dihydrofolate reductase: JZM60_02710.
Folate <=> Dihydrofolate. Dihydrofolate + NAD+ <=> Folate + NADH + H+ (R02235, EC 1.5.1.3). Catalysed by dihydrofolate reductase: JZM60_02710.
Folate <=> Dihydrofolate. Dihydrofolate + NADP+ <=> Folate + NADPH + H+ (R02236, EC 1.5.1.3). Catalysed by dihydrofolate reductase: JZM60_02710.

Name of this pathway: One carbon pool by folate - Geobacter benzoatilyticus
KEGG pathway gbz00670
Class: Metabolism > Metabolism of cofactors and vitamins

## Modules complete in this genome
Glycine cleavage system (M00621)
